Pathway: Longevity regulating pathway - multiple species - Eulemur rufifrons (Bennett's brown lemur)
KEGG pathway eruf04213
Organism: Eulemur rufifrons (Bennett's brown lemur) (Eukaryotes > Animals > Mammals > Primates)
Genes are placed on KEGG's reference pathway by orthology. The organism may not use every step.
Only part of this genome's gene assignments is listed here.
Class: Organismal Systems > Aging

Aging is a complex process of accumulation of molecular, cellular, and organ damage, leading to loss of function and increased vulnerability to disease and death. Despite the complexity of aging, recent work has shown that dietary restriction (DR) and genetic down-regulation of nutrient-sensing pathways, namely IIS (insulin/insulin-like growth factor signalling) and TOR (target-of- rapamycin) can substantially increase healthy life span of laboratory model organisms. These nutrient signaling pathways are conserved in various organisms. In worms, flies, and mammals, DR reduces signalling through IIS/TOR pathways, deactivating the PI3K/Akt/TOR intracellular signalling cascade and consequently activating the antiaging FOXO family transcription factor(s). In yeast, the effects of DR on life- span extension are associated with reduced activities of the TOR/Sch9 and Ras/PKA pathways and require the serine-threonine kinase Rim15 and transcription factors Gis1 and Msn2/4. These transcription factors (FOXO, DAF-16, Gis1, and Msn2/4) transactivate genes involved in resistance to oxidative stress, energy metabolism, DNA damage repair, glucose metabolism, autophagy and protection of proteins by chaperones.

## Interactions and regulation (reference wiring, genes placed by orthology)
- INS activates INSR.
- INSR activates IRS1 group (IRS1, IRS2, IRS4, 138394606 [IRS3]).
- IRS1 group activates PIK3CA group (PIK3CA, PIK3CB, PIK3CD, PIK3R2, PIK3R1, 138390622 [PIK3R1_2_3]).
- PIK3CA group activates Phosphatidylinositol-3,4,5-trisphosphate.
- Phosphatidylinositol-3,4,5-trisphosphate activates AKT2/AKT3/AKT1.
- AKT2/AKT3/AKT1 activates ADCY1 group (ADCY1, ADCY2, ADCY3, ADCY4, ADCY5, ADCY6, ADCY7, ADCY8, ADCY9).
- AKT2/AKT3/AKT1 inhibits FOXO1/FOXO3 by phosphorylation.
- AKT2/AKT3/AKT1 activates MTOR/RPTOR/AKT1S1 by phosphorylation.
- AKT2/AKT3/AKT1 indirectly activates PRKAA2 group (PRKAA2, PRKAA1, PRKAB2, PRKAB1, PRKAG2, PRKAG3, PRKAG1).
- ADCY1 group activates 3',5'-Cyclic AMP.
- 3',5'-Cyclic AMP activates PRKACA/PRKACB.
- PRKACA/PRKACB inhibits FOXO1/FOXO3 by phosphorylation.
- FOXO1/FOXO3 induces expression of SOD2, CAT and ATG5.
- PRKAA2 group inhibits MTOR/RPTOR/AKT1S1.
- MTOR/RPTOR/AKT1S1 activates RPS6KB2/RPS6KB1 by phosphorylation.
- IGF1 activates IGF1R.
- IGF1R activates HRAS/KRAS/NRAS.
- HRAS/KRAS/NRAS activates PIK3CA group.
- INS/IGF1 activates IGF1R.
- IGF1R activates IRS1 and PIK3CA group.
- IRS1 activates PIK3CA group.
- AKT2/AKT3/AKT1 inhibits FOXO3 by phosphorylation.
- AKT2/AKT3/AKT1 activates MTOR/RPTOR by phosphorylation.
- FOXO3 induces expression of SOD2/SOD1 and HSPA8 group (HSPA8, HSPA6, CRYAB, 138395290 [HSPA1_6_8], 138395353 [HSPA1_6_8], 138395362 [HSPA1_6_8]).
- MTOR/RPTOR activates RPS6KB2/RPS6KB1 by phosphorylation.
- MTOR/RPTOR inhibits EIF4EBP2.
- EIF4EBP2 induces expression of SOD2/SOD1 and HSPA8 group.
- PRKAA2 group inhibits MTOR/RPTOR.
- INSR activates IRS1 and PIK3CA/PIK3CB/PIK3CD.
- IRS1 activates PIK3CA/PIK3CB/PIK3CD.
- PIK3CA/PIK3CB/PIK3CD activates Phosphatidylinositol-3,4,5-trisphosphate.
- RPS6KB2/RPS6KB1 inhibits FOXA2.
- FOXA2 induces expression of SOD2 and CAT.
- FOXO3 induces expression of SOD2 and CAT.

## Genes
- PIK3CA (138386476): phosphatidylinositol-4,5-bisphosphate 3-kinase catalytic subunit alpha/beta/delta [K00922; EC 2.7.1.153]
- PIK3CB (138386643): phosphatidylinositol-4,5-bisphosphate 3-kinase catalytic subunit alpha/beta/delta [K00922; EC 2.7.1.153]
- PIK3CD (138390436): phosphatidylinositol-4,5-bisphosphate 3-kinase catalytic subunit alpha/beta/delta [K00922; EC 2.7.1.153]
- PIK3R2 (138388382): phosphoinositide-3-kinase regulatory subunit alpha/beta/delta [K02649]
- 138390622: phosphoinositide-3-kinase regulatory subunit alpha/beta/delta [K02649]
- PIK3R1 (138398271): phosphoinositide-3-kinase regulatory subunit alpha/beta/delta [K02649]
- HRAS (138384729): GTPase HRas [K02833]
- HSPA8 (138385083): (RefSeq) heat shock cognate 71 kDa protein [K03283]
- HSPA6 (138389817): (RefSeq) LOW QUALITY PROTEIN: heat shock 70 kDa protein 6 [K03283]
- 138395290: heat shock 70 kDa protein 1-like [K03283]
- 138395353: heat shock 70 kDa protein 1B [K03283]
- 138395362: heat shock 70 kDa protein 1 [K03283]
- CLPB (138384031): ATP-dependent Clp protease ATP-binding subunit ClpB [K03695]
- CAT (138385245): catalase [K03781; EC 1.11.1.6]
- PRKACA (138389149): protein kinase A [K04345; EC 2.7.11.11]
- PRKACB (138389636): protein kinase A [K04345; EC 2.7.11.11]
- AKT2 (138374757): RAC serine/threonine-protein kinase [K04456; EC 2.7.11.1]
- AKT3 (138393399): RAC serine/threonine-protein kinase [K04456; EC 2.7.11.1]
- AKT1 (138396936): RAC serine/threonine-protein kinase [K04456; EC 2.7.11.1]
- INS (138385441): insulin [K04526]
- INSR (138390475): insulin receptor [K04527; EC 2.7.10.1]
- SOD2 (138395140): superoxide dismutase, Fe-Mn family [K04564; EC 1.15.1.1]
- SOD1 (138387860): superoxide dismutase, Cu-Zn family [K04565; EC 1.15.1.1]
- RPS6KB2 (138384686): ribosomal protein S6 kinase beta [K04688; EC 2.7.11.1]
- RPS6KB1 (138392048): ribosomal protein S6 kinase beta [K04688; EC 2.7.11.1]
- IGF1R (138381495): insulin-like growth factor 1 receptor [K05087; EC 2.7.10.1]
- IGF1 (138397492): insulin-like growth factor 1 [K05459]
- HDAC1 (138390563): histone deacetylase 1/2 [K06067; EC 3.5.1.98]
- HDAC2 (138395159): histone deacetylase 1/2 [K06067; EC 3.5.1.98]
- IRS2 (138382946): insulin receptor substrate 2 [K07187]
- PRKAA2 (138390661): 5'-AMP-activated protein kinase, catalytic alpha subunit [K07198; EC 2.7.11.31]
- PRKAA1 (138397851): 5'-AMP-activated protein kinase, catalytic alpha subunit [K07198; EC 2.7.11.31]
- PRKAB2 (138390071): 5'-AMP-activated protein kinase, regulatory beta subunit [K07199]
- PRKAB1 (138401438): 5'-AMP-activated protein kinase, regulatory beta subunit [K07199]
- PRKAG2 (138377205): 5'-AMP-activated protein kinase, regulatory gamma subunit [K07200]
- PRKAG3 (138382503): 5'-AMP-activated protein kinase, regulatory gamma subunit [K07200]
- PRKAG1 (138396374): 5'-AMP-activated protein kinase, regulatory gamma subunit [K07200]
- FOXO1 (138382987): forkhead box protein O1 [K07201]
- MTOR (138390449): serine/threonine-protein kinase mTOR [K07203; EC 2.7.11.1]
- RPTOR (138392266): regulatory associated protein of mTOR [K07204]
- KRAS (138397627): GTPase KRas [K07827]
- NRAS (138390105): GTPase NRas [K07828]
- FOXA2 (138401219): forkhead box protein A2, hepatocyte nuclear factor 3-beta [K08035]
- ADCY1 (138377443): adenylate cyclase 1 [K08041; EC 4.6.1.1]
- ADCY2 (138397966): adenylate cyclase 2 [K08042; EC 4.6.1.1]
- ADCY3 (138400210): adenylate cyclase 3 [K08043; EC 4.6.1.1]
- ADCY4 (138394354): adenylate cyclase 4 [K08044; EC 4.6.1.1]
- ADCY5 (138387925): adenylate cyclase 5 [K08045; EC 4.6.1.1]
- ADCY6 (138397209): adenylate cyclase 6 [K08046; EC 4.6.1.1]
- ADCY7 (138373719): adenylate cyclase 7 [K08047; EC 4.6.1.1]
- ADCY8 (138381628): adenylate cyclase 8 [K08048; EC 4.6.1.1]
- ADCY9 (138394715): adenylate cyclase 9 [K08049; EC 4.6.1.1]
- ATG5 (138395085): autophagy-related protein 5 [K08339]
- FOXO3 (138395530): forkhead box protein O3 [K09408]
- CRYAB (138385134): crystallin, alpha B [K09542]
- IRS1 (138387509): insulin receptor substrate 1 [K16172]
- AKT1S1 (138374773): proline-rich AKT1 substrate 1 [K16184]
- 138394606: insulin receptor substrate 3 [K17445]
- IRS4 (138379101): insulin receptor substrate 4 [K17446]
- EIF4EBP2 (138376622): eukaryotic translation initiation factor 4E binding protein 2 [K18644]
